Pathway: Oxytocin signaling pathway - Orcinus orca (killer whale)
KEGG pathway oor04921
Organism: Orcinus orca (killer whale) (Eukaryotes > Animals > Mammals > Artiodactyla)
The steps and any description are KEGG's general ones. This genome's genes are matched to them by orthology.
Class: Organismal Systems > Endocrine system

[Interactions and regulation (reference wiring, genes placed by orthology)]
* Key: -> activation, -| inhibition, => induced expression, =| repressed expression, --- binding, -+- dissociation, ..> indirect effect, -/- lost interaction, ... state change.
* MAP2K5 -> MAPK7 (phosphorylation)
* MAPK7 => PTGS2; MEF2C; JUN; CCND1; FOS; ELK1
* OXT -> OXTR
* OXTR -> 101279781 [GNAQ]; 101282939 [GNAS]/101286834 [GNAS]; GNAI1 group (GNAI1, GNAI2, GNAI3, 101284566 [GNAO]); CACNA1C group (CACNA1C, CACNA1D, CACNA1F, CACNA1S, CACNB1, CACNB2, CACNB3, CACNB4, CACNA2D1, CACNA2D2, CACNA2D3, CACNA2D4, CACNG1, CACNG2, CACNG3, CACNG4, CACNG5, CACNG6, CACNG7, CACNG8)
* OXTR -> RHOA (indirect effect)
* 101279781 [GNAQ] -> HRAS group (HRAS, KRAS, NRAS, 101271947 [HRAS]); PLCB1 group (PLCB1, PLCB4, PLCB3, PLCB2)
* 101279781 [GNAQ] -| KCNJ2/KCNJ12/KCNJ14
* HRAS group -> RAF1
* RAF1 -> MAP2K1/MAP2K2 (phosphorylation)
* MAP2K1/MAP2K2 -> MAPK1/MAPK3 (phosphorylation)
* MAPK1/MAPK3 -> PLA2G4F group (PLA2G4F, PLA2G4E, PLA2G4A, PLA2G4D, PLA2G4B) (phosphorylation)
* MAPK1/MAPK3 => PTGS2; MEF2C; JUN; CCND1; FOS; ELK1
* PLA2G4F group -> Arachidonate
* PLCB1 group -> Diacylglycerol; D-myo-Inositol 1,4,5-trisphosphate
* D-myo-Inositol 1,4,5-trisphosphate -> ITPR1/ITPR2/ITPR3
* Diacylglycerol -> PRKCA/PRKCB/PRKCG
* PRKCA/PRKCB/PRKCG -> CD38; EEF2K
* PRKCA/PRKCB/PRKCG -> RAF1 (phosphorylation)
* CD38 -> Cyclic ADP-ribose
* Cyclic ADP-ribose -> TRPM2; RYR1/RYR2/RYR3
* EEF2K -| EEF2 (phosphorylation)
* RHOA -> ROCK1/ROCK2
* ROCK1/ROCK2 -| PPP1CB group (PPP1CB, PPP1CA, PPP1CC, PPP1R12A, PPP1R12B, PPP1R12C, 125962845 [PPP1R12A]) (phosphorylation)
* PPP1CB group -> MYL6/MYL6B/MYL9 (dephosphorylation)
* GNAI1 group -> KCNJ3 group (KCNJ3, KCNJ6, KCNJ9, KCNJ5)
* GNAI1 group -| ADCY1 group (ADCY1, ADCY2, ADCY3, ADCY4, ADCY5, ADCY6, ADCY7, ADCY8, ADCY9)
* GNAI1 group -> PLCB1 group; PIK3CG/PIK3R5/PIK3R6; SRC (indirect effect)
* ADCY1 group -> 3',5'-Cyclic AMP
* 3',5'-Cyclic AMP -> PRKACA/PRKACB
* PIK3CG/PIK3R5/PIK3R6 -> EGFR (indirect effect)
* EGFR -> MAPK1/MAPK3 (indirect effect)
* MAPK1/MAPK3 => CDKN1A
* PLCB1 group -> EGFR (indirect effect)
* SRC -> EGFR (indirect effect)
* 101282939 [GNAS]/101286834 [GNAS] -> ADCY1 group
* Calcium cation -> PRKCA/PRKCB/PRKCG; CALM2 group (CALM2, CALML6, CALM3, CALM1, 101282017 [CALM], 101284096 [CALM], 105748632 [CALM], 125961823 [CALM], 125961824 [CALM], 125961825 [CALM], 125961826 [CALM], 125961827 [CALM], 125961828 [CALM])
* CALM2 group -> PPP3CC group (PPP3CC, PPP3CA, PPP3CB, PPP3R1, PPP3R2); CAMKK2; CAMK1D group (CAMK1D, CAMK1G, CAMK1, CAMK2D, CAMK2A, CAMK2G, CAMK2B, CAMK4); MYLK4 group (MYLK4, MYLK, MYLK3, MYLK2)
* PPP3CC group -> NFATC1 group (NFATC1, NFATC2, NFATC3, NFATC4) (dephosphorylation)
* NFATC1 group => PTGS2; RGS2; RCAN1
* CAMK1D group -> NOS3
* NOS3 -> Nitric oxide
* Nitric oxide -> GUCY1A2 group (GUCY1A2, GUCY1A1, GUCY1B1, 101284510 [GUCY1B])
* GUCY1A2 group -> 3',5'-Cyclic GMP
* CAMKK2 -> PRKAA1 group (PRKAA1, PRKAA2, PRKAB2, PRKAB1, PRKAG1, PRKAG2, PRKAG3)
* MYLK4 group -> MYL6/MYL6B/MYL9 (phosphorylation)
* NPPA -> NPR1/NPR2
* NPR1/NPR2 -> 3',5'-Cyclic GMP
* ACTG1/ACTB --- MYL6/MYL6B/MYL9

[Genes]
* MYLK4 (101275794): myosin light chain kinase family member 4 [K00907; EC 2.7.11.18]
* MYLK (101282343): myosin light chain kinase, smooth muscle isoform X4 [K00907; EC 2.7.11.18]
* MYLK3 (101287286): myosin light chain kinase 3 isoform X2 [K00907; EC 2.7.11.18]
* MYLK2 (101289244): myosin light chain kinase 2, skeletal/cardiac muscle [K00907; EC 2.7.11.18]
* CD38 (101284537): ADP-ribosyl cyclase/cyclic ADP-ribose hydrolase 1 [K01242; EC 3.2.2.6, 2.4.99.20]
* CALM2 (101273078): calmodulin-2 [K02183]
* CALML6 (101278649): calmodulin-like protein 6 [K02183]
* CALM3 (101279979): calmodulin-3 [K02183]
* 101282017: calmodulin-alpha-like isoform X1 [K02183]
* 101284096: calmodulin-1-like [K02183]
* CALM1 (101285814): calmodulin-1 [K02183]
* 105748632: LOW QUALITY PROTEIN: myosin light chain 1, skeletal muscle isoform-like [K02183]
* 125961823: calmodulin-1-like [K02183]
* 125961824: calmodulin-1-like [K02183]
* 125961825: calmodulin-1-like [K02183]
* 125961826: calmodulin-1-like [K02183]
* 125961827: calmodulin-1-like [K02183]
* 125961828: calmodulin-1-like [K02183]
* PRKCA (101276350): protein kinase C alpha type [K02677; EC 2.7.11.13]
* 101271947: GTPase HRas-like isoform X4 [K02833]
* HRAS (101286301): GTPase HRas isoform X2 [K02833]
* EEF2 (101286214): elongation factor 2 [K03234]
* OXTR (101285710): oxytocin receptor [K04229]
* PRKACA (101272376): cAMP-dependent protein kinase catalytic subunit alpha [K04345; EC 2.7.11.11]
* PRKACB (101273911): cAMP-dependent protein kinase catalytic subunit beta isoform X1 [K04345; EC 2.7.11.11]
* PPP3CC (101271019): serine/threonine-protein phosphatase 2B catalytic subunit gamma isoform isoform X7 [K04348; EC 3.1.3.16]
* PPP3CA (101278517): protein phosphatase 3 catalytic subunit alpha isoform X3 [K04348; EC 3.1.3.16]
* PPP3CB (101286888): serine/threonine-protein phosphatase 2B catalytic subunit beta isoform isoform X7 [K04348; EC 3.1.3.16]
* EGFR (101275398): epidermal growth factor receptor isoform X2 [K04361; EC 2.7.10.1]
* RAF1 (101272984): RAF proto-oncogene serine/threonine-protein kinase isoform X1 [K04366; EC 2.7.11.1]
* MAP2K1 (101286388): dual specificity mitogen-activated protein kinase kinase 1 [K04368; EC 2.7.12.2]
* MAP2K2 (101287162): dual specificity mitogen-activated protein kinase kinase 2 isoform X1 [K04369; EC 2.7.12.2]
* MAPK1 (101273287): mitogen-activated protein kinase 1 isoform X1 [K04371; EC 2.7.11.24]
* MAPK3 (101289394): mitogen-activated protein kinase 3 [K04371; EC 2.7.11.24]
* ELK1 (101272639): ETS domain-containing protein Elk-1 [K04375]
* FOS (101286650): protein c-Fos [K04379]
* NFATC1 (101283533): nuclear factor of activated T-cells, cytoplasmic 1 isoform X2 [K04446]
* JUN (101288913): transcription factor Jun [K04448]
* MEF2C (101273160): myocyte-specific enhancer factor 2C isoform X1 [K04454]
* MAP2K5 (101289255): dual specificity mitogen-activated protein kinase kinase 5 isoform X9 [K04463; EC 2.7.12.2]
* MAPK7 (101284808): mitogen-activated protein kinase 7 isoform X1 [K04464; EC 2.7.11.24]
* CCND1 (101273294): G1/S-specific cyclin-D1 isoform X2 [K04503]
* RHOA (101273830): transforming protein RhoA [K04513]
* ROCK1 (101278979): rho-associated protein kinase 1 isoform X1 [K04514; EC 2.7.11.39]
* CAMK2D (101269181): calcium/calmodulin-dependent protein kinase type II subunit delta isoform X16 [K04515; EC 2.7.11.17]
* CAMK2A (101271879): calcium/calmodulin-dependent protein kinase type II subunit alpha isoform X1 [K04515; EC 2.7.11.17]
* CAMK2G (101281498): calcium/calmodulin-dependent protein kinase type II subunit gamma isoform X8 [K04515; EC 2.7.11.17]
* CAMK2B (101287513): calcium/calmodulin-dependent protein kinase type II subunit beta isoform X5 [K04515; EC 2.7.11.17]
* 101284566: guanine nucleotide-binding protein G(o) subunit alpha [K04534]
* GNAI1 (101271719): guanine nucleotide-binding protein G(i) subunit alpha-1 [K04630]
* GNAI2 (101276500): guanine nucleotide-binding protein G(i) subunit alpha-2 [K04630]
* GNAI3 (101277471): guanine nucleotide-binding protein G(i) subunit alpha-3 [K04630]
* 101282939: guanine nucleotide-binding protein G(s) subunit alpha [K04632]
* 101286834: guanine nucleotide-binding protein G(s) subunit alpha [K04632]
* 101279781: guanine nucleotide-binding protein G(q) subunit alpha [K04634]
* CACNA1C (101272740): voltage-dependent L-type calcium channel subunit alpha-1C isoform X7 [K04850]
* CACNA1D (101276749): voltage-dependent L-type calcium channel subunit alpha-1D isoform X1 [K04851]
* CACNA1F (101281199): voltage-dependent L-type calcium channel subunit alpha-1F isoform X11 [K04853]
* CACNA1S (101275416): voltage-dependent L-type calcium channel subunit alpha-1S isoform X1 [K04857]
* CACNA2D1 (101273913): voltage-dependent calcium channel alpha-2/delta-1 [K04858]
* CACNA2D2 (101280475): voltage-dependent calcium channel alpha-2/delta-2 [K04859]
* CACNA2D3 (101278227): voltage-dependent calcium channel alpha-2/delta-3 [K04860]
* CACNA2D4 (101279491): voltage-dependent calcium channel alpha-2/delta-4 [K04861]
* CACNB1 (101279094): voltage-dependent calcium channel beta-1 [K04862]
* CACNB2 (101285970): voltage-dependent calcium channel beta-2 [K04863]
* CACNB3 (101272268): voltage-dependent calcium channel beta-3 [K04864]
* CACNB4 (101269896): voltage-dependent calcium channel beta-4 [K04865]
* CACNG1 (101275609): voltage-dependent calcium channel gamma-1 [K04866]
* CACNG2 (101288250): voltage-dependent calcium channel gamma-2 [K04867]
* CACNG3 (101277423): voltage-dependent calcium channel gamma-3 [K04868]
* CACNG4 (101275859): voltage-dependent calcium channel gamma-4 [K04869]
* CACNG5 (101276105): voltage-dependent calcium channel gamma-5 [K04870]
* CACNG6 (101275824): voltage-dependent calcium channel gamma-6 [K04871]
* CACNG7 (101279119): voltage-dependent calcium channel gamma-7 [K04872]
* CACNG8 (101278877): voltage-dependent calcium channel gamma-8 [K04873]
* ITPR1 (101282737): inositol 1,4,5-trisphosphate receptor type 1 isoform X2 [K04958]
* ITPR2 (101281155): inositol 1,4,5-trisphosphate receptor type 2 isoform X1 [K04959]
* ITPR3 (101280894): inositol 1,4,5-trisphosphate receptor type 3 isoform X1 [K04960]
* RYR1 (101283632): ryanodine receptor 1 isoform X1 [K04961]
* RYR2 (101289369): ryanodine receptor 2 [K04962]
* RYR3 (101269393): ryanodine receptor 3 [K04963]
* TRPM2 (101284630): transient receptor potential cation channel subfamily M member 2 isoform X1 [K04977; EC 3.6.1.13]
* KCNJ2 (101280919): potassium inwardly-rectifying channel subfamily J member 2 [K04996]
* KCNJ3 (101288928): G protein-activated inward rectifier potassium channel 1 isoform X1 [K04997]
* KCNJ5 (101287172): G protein-activated inward rectifier potassium channel 4 [K04999]
* KCNJ6 (101271724): G protein-activated inward rectifier potassium channel 2 [K05000]
* KCNJ9 (101289618): G protein-activated inward rectifier potassium channel 3 isoform X1 [K05002]
* KCNJ12 (101275421): potassium inwardly-rectifying channel subfamily J member 12/18 [K05005]
* KCNJ14 (101270134): potassium inwardly-rectifying channel subfamily J member 14 [K05007]
* OXT (101269360): oxytocin-neurophysin 1 [K05243]
* ACTG1 (101271282): actin, cytoplasmic 2 [K05692]
* ACTB (101277826): actin, cytoplasmic 1 [K05692]
* SRC (101275089): proto-oncogene tyrosine-protein kinase Src isoform X3 [K05704; EC 2.7.10.2]
* PLCB1 (101270548): 1-phosphatidylinositol 4,5-bisphosphate phosphodiesterase beta-1 isoform X1 [K05858; EC 3.1.4.11]
* PLCB4 (101270961): 1-phosphatidylinositol 4,5-bisphosphate phosphodiesterase beta-4 isoform X1 [K05858; EC 3.1.4.11]
* PLCB3 (101274558): 1-phosphatidylinositol 4,5-bisphosphate phosphodiesterase beta-3 isoform X1 [K05858; EC 3.1.4.11]
* PLCB2 (101281417): 1-phosphatidylinositol 4,5-bisphosphate phosphodiesterase beta-2 isoform X9 [K05858; EC 3.1.4.11]
* CAMK4 (101273696): calcium/calmodulin-dependent protein kinase type IV isoform X1 [K05869; EC 2.7.11.17]
* PPP3R1 (101272877): calcineurin subunit B type 1 [K06268]
* PPP3R2 (105748080): LOW QUALITY PROTEIN: calcineurin subunit B type 2 [K06268]
* PPP1CB (101280558): serine/threonine-protein phosphatase PP1-beta catalytic subunit [K06269; EC 3.1.3.16]
* PPP1CA (101285623): serine/threonine-protein phosphatase PP1-alpha catalytic subunit [K06269; EC 3.1.3.16]
* PPP1CC (101286983): serine/threonine-protein phosphatase PP1-gamma catalytic subunit [K06269; EC 3.1.3.16]
* PPP1R12A (101279306): protein phosphatase 1 regulatory subunit 12A isoform X5 [K06270]
* 125962845: protein phosphatase 1 regulatory subunit 12A [K06270]
* CDKN1A (101288384): cyclin-dependent kinase inhibitor 1 [K06625]
* PRKAA1 (101287451): 5'-AMP-activated protein kinase catalytic subunit alpha-1 isoform X1 [K07198; EC 2.7.11.31]
* PRKAA2 (101290391): 5'-AMP-activated protein kinase catalytic subunit alpha-2 isoform X1 [K07198; EC 2.7.11.31]
* PRKAB2 (101270605): 5'-AMP-activated protein kinase subunit beta-2 isoform X2 [K07199]
* PRKAB1 (101289338): 5'-AMP-activated protein kinase subunit beta-1 [K07199]
* PRKAG1 (101269890): 5'-AMP-activated protein kinase subunit gamma-1 isoform X2 [K07200]
* PRKAG2 (101286740): 5'-AMP-activated protein kinase subunit gamma-2 isoform X1 [K07200]
* PRKAG3 (101288264): 5'-AMP-activated protein kinase subunit gamma-3 [K07200]
* CAMKK2 (101281422): calcium/calmodulin-dependent protein kinase kinase 2 isoform X2 [K07359; EC 2.7.11.17]
* KRAS (101281897): GTPase KRas isoform X2 [K07827]
* NRAS (101276138): GTPase NRas [K07828]
* ADCY1 (101278368): adenylate cyclase type 1 isoform X1 [K08041; EC 4.6.1.1]
* ADCY2 (101286207): adenylate cyclase type 2 [K08042; EC 4.6.1.1]
* ADCY3 (101283651): adenylate cyclase type 3 isoform X1 [K08043; EC 4.6.1.1]
* ADCY4 (101289858): adenylate cyclase type 4 isoform X2 [K08044; EC 4.6.1.1]
* ADCY5 (101283178): adenylate cyclase type 5 isoform X2 [K08045; EC 4.6.1.1]
* ADCY6 (101273023): adenylate cyclase type 6 isoform X1 [K08046; EC 4.6.1.1]
* ADCY7 (101273592): adenylate cyclase type 7 isoform X1 [K08047; EC 4.6.1.1]
* ADCY8 (101273171): adenylate cyclase type 8 isoform X1 [K08048; EC 4.6.1.1]
* ADCY9 (101281654): adenylate cyclase type 9 [K08049; EC 4.6.1.1]
* EEF2K (101270520): eukaryotic elongation factor 2 kinase isoform X1 [K08292; EC 2.7.11.20]
* CAMK1D (101272454): calcium/calmodulin-dependent protein kinase type 1D isoform X4 [K08794; EC 2.7.11.17]
* CAMK1G (101285365): calcium/calmodulin-dependent protein kinase type 1G isoform X2 [K08794; EC 2.7.11.17]
* CAMK1 (101289331): calcium/calmodulin-dependent protein kinase type 1 [K08794; EC 2.7.11.17]
* PTGS2 (101270299): prostaglandin G/H synthase 2 [K11987; EC 1.14.99.1]
* GUCY1A2 (101275975): guanylate cyclase soluble subunit alpha-2 [K12318; EC 4.6.1.2]
* GUCY1A1 (101279277): guanylate cyclase soluble subunit alpha-1 [K12318; EC 4.6.1.2]
* GUCY1B1 (101279031): guanylate cyclase soluble subunit beta-1 [K12319; EC 4.6.1.2]
* 101284510: LOW QUALITY PROTEIN: guanylate cyclase soluble subunit beta-2-like [K12319; EC 4.6.1.2]
* NPR1 (101288628): atrial natriuretic peptide receptor 1 isoform X2 [K12323; EC 4.6.1.2]
* NPR2 (101273275): atrial natriuretic peptide receptor 2 isoform X4 [K12324; EC 4.6.1.2]
* PPP1R12B (101289221): protein phosphatase 1 regulatory subunit 12B [K12329]
* NPPA (101288321): natriuretic peptides A [K12334]
* MYL6 (101286547): myosin light chain 6 [K12751]
* MYL6B (101286975): myosin light chain 6 [K12751]
* MYL9 (101270950): myosin regulatory light polypeptide 9 [K12755]
* NOS3 (101280520): nitric oxide synthase, endothelial [K13242; EC 1.14.13.39]
* PLA2G4F (101269805): cytosolic phospholipase A2 zeta [K16342; EC 3.1.1.4]
* PLA2G4E (101270052): cytosolic phospholipase A2 epsilon isoform X1 [K16342; EC 3.1.1.4]
* PLA2G4A (101270543): cytosolic phospholipase A2 isoform X1 [K16342; EC 3.1.1.4]
* PLA2G4D (101286206): cytosolic phospholipase A2 delta isoform X1 [K16342; EC 3.1.1.4]
* PLA2G4B (117195357): cytosolic phospholipase A2 beta isoform X1 [K16342; EC 3.1.1.4]
* NFATC2 (101289855): nuclear factor of activated T-cells, cytoplasmic 2 isoform X1 [K17332]
* NFATC3 (101285271): nuclear factor of activated T-cells, cytoplasmic 3 isoform X1 [K17333]
* NFATC4 (101289117): nuclear factor of activated T-cells, cytoplasmic 4 isoform X1 [K17334]
* ROCK2 (101289250): rho-associated protein kinase 2 [K17388; EC 2.7.11.39]
* PPP1R12C (101277066): protein phosphatase 1 regulatory subunit 12C [K17457]
* RCAN1 (101288359): calcipressin-1 isoform X1 [K17901]
* RGS2 (101287990): regulator of G-protein signaling 2 [K18154]
* PRKCB (101277002): protein kinase C beta type isoform X1 [K19662; EC 2.7.11.13]
* PRKCG (101276418): protein kinase C gamma type isoform X1 [K19663; EC 2.7.11.13]
* PIK3CG (101281782): phosphatidylinositol 4,5-bisphosphate 3-kinase catalytic subunit gamma isoform isoform X1 [K21289; EC 2.7.1.153]
* PIK3R5 (101275667): phosphoinositide 3-kinase regulatory subunit 5 isoform X1 [K21290]
* PIK3R6 (101275916): phosphoinositide 3-kinase regulatory subunit 6 isoform X1 [K21290]
